MapMan bin: Coenzyme metabolism > iron-sulfur cluster assembly machinery > cytosolic CIA system > assembly phase > scaffold protein (NBP35)
Species: Miscanthus sinensis
Database: MapMan bin assignment (PLAZA 5.0)
Identifier: 7.11.3.1.2
Parent bin: Coenzyme metabolism > iron-sulfur cluster assembly machinery > cytosolic CIA system > assembly phase

Genes assigned to this bin (4):
Misin08G191000, Misin07G394000, Misin08G214000, Misin07G418000
